# Protein modification > lipidation > glycophosphatidylinositol (GPI) anchor addition > GPI pre-assembly > GPI N-acetylglucosamine transferase complex > component PIG-H

Organism: Arabidopsis thaliana
Source: MapMan bin assignment (PLAZA 5.0)

Genes assigned to this bin (1):
- AT4G35530 (phosphatidylinositolglycan-like protein)

Identifier: 18.3.4.1.1.3
Parent bin: Protein modification > lipidation > glycophosphatidylinositol (GPI) anchor addition > GPI pre-assembly > GPI N-acetylglucosamine transferase complex
